Organism: Salix brachista. Proteins placed by automatic annotation (unreviewed entries).

Member: glutamate synthase (NADH) (EC 1.4.1.14). Genes: DKX38_021882 (A0A5N5K2W4), DKX38_018308 (A0A5N5KN87)
  2 L-glutamate + NAD(+) = L-glutamine + 2-oxoglutarate + NADH + H(+) [RHEA:13753]
Other members. Genes: DKX38_023638 (A0A5N5JJC0), DKX38_009001 (A0A5N5M9H0)

Pathway: nitrogen metabolism (energy metabolism) in Salix brachista.
